MapMan bin: Cell cycle organisation > DNA replication > preinitiation > MCM replicative DNA helicase complex > component MCM7
Species: Micromonas commoda
Database: MapMan bin assignment (PLAZA 5.0)
Identifier: 13.2.1.2.6
Parent bin: Cell cycle organisation > DNA replication > preinitiation > MCM replicative DNA helicase complex

Genes assigned to this bin (1):
- MCO01G344
